Organism: Xenopus tropicalis

Inferred computationally, by protein orthology, from the curated human pathway; names of forms and residue numbers follow that pathway's proteins.

Steps:

Reaction 1: NaS1 co-transports sulphate and a sodium ion
Na+ [extracellular region] + SO4(2-) [extracellular region] → SO4(2-) [cytosol] + Na+ [cytosol]
Enzyme or catalyst: SLC13A1 [plasma membrane], sodium:sulfate symporter activity
Where:
  SO4(2-) = sulfate
PMID: 11161786

Members (1): slc13a1

These steps make up the pathway: Sodium-coupled sulphate, di- and tri-carboxylate transporters
Reactome R-XTR-433137

Parent pathway: SLC-mediated transport of inorganic anions

PMID: 16211368